One subsystem of AGORA2 Sarcina ventriculi ERR1022374, a genome-scale metabolic model of Sarcina ventriculi ERR1022374, version 2.01: 8 reactions and 4 genes.

reaction | equation | compartment | EC | gene rule | PMID
acetyl-CoA C-acyltransferase (butanoyl-CoA) (r) | Acetyl-CoA + Butanoyl-CoA ⇌ 3-Oxohexanoyl-CoA + Coenzyme A | cytosol | 2.3.1.16 | ERR1022374.contigs.RAST.CDS.466 or ERR1022374.contigs.RAST.CDS.466 | -
acetyl-CoA C-acyltransferase (hexanoyl-CoA) (r) | Acetyl-CoA + Hexanoyl-CoA (n-C6:0CoA) ⇌ 3-Oxooctanoyl-CoA + Coenzyme A | cytosol | 2.3.1.16 | ERR1022374.contigs.RAST.CDS.466 | -
acetyl-CoA C-acyltransferase (octanoyl-CoA) (r) | Acetyl-CoA + Octanoyl-CoA (n-C8:0CoA) ⇌ 3-Oxodecanoyl-CoA + Coenzyme A | cytosol | 2.3.1.16 | ERR1022374.contigs.RAST.CDS.466 | -
acetyl-CoA C-acyltransferase (decanoyl-CoA) (r) | Acetyl-CoA + Decanoyl-CoA (n-C10:0CoA) ⇌ 3-Oxododecanoyl-CoA + Coenzyme A | cytosol | 2.3.1.16 | ERR1022374.contigs.RAST.CDS.466 | -
acetyl-CoA C-acyltransferase (dodecanoyl-CoA) (r) | Acetyl-CoA + Dodecanoyl-CoA (n-C12:0CoA) ⇌ 3-Oxotetradecanoyl-CoA + Coenzyme A | cytosol | 2.3.1.16 | ERR1022374.contigs.RAST.CDS.466 | -
acetyl-CoA C-acyltransferase (tetradecanoyl-CoA) (r) | Acetyl-CoA + Tetradecanoyl-CoA (n-C14:0CoA) ⇌ 3-oxopalmitoyl-CoA(4-) + Coenzyme A | cytosol | 2.3.1.16 | ERR1022374.contigs.RAST.CDS.466 | -
Acetyl Coenzyme A Acp Transacylase | acyl carrier protein + Acetyl-CoA ⇌ Acetyl-ACP + Coenzyme A | cytosol | 2.3.1.38 | ERR1022374.contigs.RAST.CDS.2030 and ERR1022374.contigs.RAST.CDS.2034 | -
Malonyl Coenzyme A-Acp Transacylase | acyl carrier protein + Malonyl-CoA ⇌ Coenzyme A + Malonyl-[acyl-carrier protein] | cytosol | 2.3.1.85 | ERR1022374.contigs.RAST.CDS.2032 | -

Genes: ERR1022374.contigs.RAST.CDS.466, ERR1022374.contigs.RAST.CDS.2030, ERR1022374.contigs.RAST.CDS.2034, ERR1022374.contigs.RAST.CDS.2032

Subsystem: Fatty acid oxidation